AGORA2 Paeniclostridium sordellii SSCC32135: Vitamin B6 metabolism
Organism: Paeniclostridium sordellii SSCC32135
5 reactions and 3 genes.
Reactions are grouped by the subsystem they have in other AGORA2 strains.

- D-Erythrose 4-phosphate + Water + Nicotinamide adenine dinucleotide <=> 4-Phospho-D-erythronate + 2 proton + Nicotinamide adenine dinucleotide - reduced in the cytoplasm. Erythrose 4-phosphate dehydrogenase (EC 1.2.1.72), encoded by Paeniclostridium_sordellii_SSCC32135__.RAST.CDS.834 or Paeniclostridium_sordellii_SSCC32135__.RAST.CDS.2670. MetaNetX MNXR1822.
- Glyceraldehyde 3-phosphate + L-glutamine + D-ribulose 5-phosphate(2-) => L-glutamate + 3 Water + proton + hydrogenphosphate + Pyridoxal 5-phosphate in the cytoplasm. Pyridoxine biosynthesis glutamine amidotransferase (EC 2.4.2.-), no gene assigned. MetaNetX MNXR79873.
- ATP + Pyridoxamine => ADP + proton + Pyridoxamine 5-phosphate in the cytoplasm. Pyridoxamine Kinase (EC 2.7.1.35), encoded by Paeniclostridium_sordellii_SSCC32135__.RAST.CDS.882. Rhea 25107; KEGG R02493; MetaNetX MNXR103357.
- ATP + Pyridoxal => ADP + proton + Pyridoxal 5-phosphate in the cytoplasm. Pyridoxal Kinase (EC 2.7.1.35), encoded by Paeniclostridium_sordellii_SSCC32135__.RAST.CDS.882. Rhea 10227; KEGG R00174; MetaNetX MNXR103361.
- ATP + Pyridoxine => ADP + proton + Pyridoxine 5-phosphate in the cytoplasm. Pyridoxine Kinase (EC 2.7.1.35), encoded by Paeniclostridium_sordellii_SSCC32135__.RAST.CDS.882. Rhea 25111; KEGG R01909; MetaNetX MNXR103362.